Pathway: Streptomycin biosynthesis - Neomoorella carbonis
KEGG pathway ncj00521
Organism: Neomoorella carbonis (Prokaryotes > Bacteria > Clostridia > Neomoorella)
Projected from a reference pathway through KEGG orthologs, so not all of it need apply to this organism.
Only part of this genome's gene assignments is listed here.
Class: Metabolism > Biosynthesis of other secondary metabolites

Reactions
  D-Glucose 1-phosphate <=> D-Glucose 6-phosphate (R08639, EC 5.4.2.2). Catalysed by phosphomannomutase / phosphoglucomutase: algC_1 (MCACP_07600), algC_2 (MCACP_12060).
  myo-Inositol => 2,4,6/3,5-Pentahydroxycyclohexanone. myo-Inositol + NAD+ <=> 2,4,6/3,5-Pentahydroxycyclohexanone + NADH + H+ (R01183, EC 1.1.1.18). Catalysed by myo-inositol 2-dehydrogenase / D-chiro-inositol 1-dehydrogenase: iolG_2 (MCACP_16880).
  D-Glucose => D-Glucose 6-phosphate. ATP + D-Glucose <=> ADP + D-Glucose 6-phosphate (R00299, EC 2.7.1.2). Catalysed by glucokinase: glcK_1 (MCACP_04620), glkA (MCACP_06880), glcK_2 (MCACP_08760).
